Organism: Syntrophus aciditrophicus SB. Proteins placed by automatic annotation (unreviewed entries).

Sub-pathway: L-serine from 3-phospho-D-glycerate
Step 1 of 3: phosphoglycerate dehydrogenase (EC 1.1.1.95); 2-oxoglutarate reductase (EC 1.1.1.399). Genes: SYN_00123 (Q2LSJ2)
  (2R)-3-phosphoglycerate + NAD(+) = 3-phosphooxypyruvate + NADH + H(+) [RHEA:12641]
  (R)-2-hydroxyglutarate + NAD(+) = 2-oxoglutarate + NADH + H(+) [RHEA:49612]
Step 2 of 3: phosphoserine transaminase (EC 2.6.1.52). Genes: SYN_00124 (Q2LSJ6)
  O-phospho-L-serine + 2-oxoglutarate = 3-phosphooxypyruvate + L-glutamate [RHEA:14329]

Pathway: L-serine biosynthesis (amino-acid biosynthesis) in Syntrophus aciditrophicus SB.
